RNA biosynthesis > RNA polymerase I-dependent transcription > basal transcription factor (TFIa/RRN3)
Glycine max, MapMan bin assignment (PLAZA 5.0)

Identifier: 15.2.1
Parent bin: RNA biosynthesis > RNA polymerase I-dependent transcription

Genes assigned to this bin (2):
- LOC100812298 (RNA polymerase I-specific transcription initiation factor RRN3)
- LOC100814416 (RNA polymerase I-specific transcription initiation factor RRN3)
